L-threonine biosynthesis in Hymenobacter wooponensis

Class: Amino-acid biosynthesis. Proteins placed by automatic annotation (unreviewed entries).

Sub-pathway: L-threonine from L-aspartate
Step 1 of 5: aspartate kinase (EC 2.7.2.4). Genes: EU557_12370 (A0A4Z0MN57), EU557_01655 (A0A4Z0MSU3)
  L-aspartate + ATP = 4-phospho-L-aspartate + ADP [RHEA:23776]
Step 1 of 5: aspartate kinase (EC 2.7.2.4); homoserine dehydrogenase (EC 1.1.1.3). Genes: thrA (EU557_21520, A0A4Z0MET7)
  L-aspartate + ATP = 4-phospho-L-aspartate + ADP [RHEA:23776]
  L-homoserine + NAD(+) = L-aspartate 4-semialdehyde + NADH + H(+) [RHEA:15757]
  L-homoserine + NADP(+) = L-aspartate 4-semialdehyde + NADPH + H(+) [RHEA:15761]
Step 2 of 5: aspartate-semialdehyde dehydrogenase (EC 1.2.1.11). Genes: asd (EU557_07855, A0A4Z0MPL1)
  L-aspartate 4-semialdehyde + phosphate + NADP(+) = 4-phospho-L-aspartate + NADPH + H(+) [RHEA:24284]
Step 4 of 5: homoserine kinase (EC 2.7.1.39). Genes: thrB (EU557_21525, A0A4Z0MEZ9)
  L-homoserine + ATP = O-phospho-L-homoserine + ADP + H(+) [RHEA:13985]

Not placed at a step:
Other members. Genes: EU557_07930 (A0A4Z0MPY2)
